# Protein homeostasis > proteolysis > metallopeptidase activities > M48 families > zinc metalloprotease (OMA1)

Organism: Elaeis guineensis
Source: MapMan bin assignment (PLAZA 5.0)

Genes assigned to this bin (1):
- p5.00_sc00339_p0005

Identifier: 19.4.5.5.3
Parent bin: Protein homeostasis > proteolysis > metallopeptidase activities > M48 families
